Organism: Oryza brachyantha
Source: MapMan bin assignment (PLAZA 5.0)

Genes assigned to this bin (4):
LOC102700170, LOC102710810, LOC102714018, OB09G20730

MapMan bin: Cell wall organisation > lignin > monolignol biosynthesis > caffeoyl-CoA 3-O-methyltransferase (CCoA-OMT)
Identifier: 21.6.1.4
Parent bin: Cell wall organisation > lignin > monolignol biosynthesis
